Adenosylcobalamin biosynthesis in Larkinella arboricola

Class: Cofactor biosynthesis. Proteins placed by automatic annotation (unreviewed entries).

Sub-pathway: adenosylcobalamin from cob(II)yrinate a,c-diamide
Step 2 of 7: corrinoid adenosyltransferase (EC 2.5.1.17). Genes: LX87_01413 (A0A327X9C7)
  2 cob(II)alamin + reduced [electron-transfer flavoprotein] + 2 ATP = 2 adenosylcob(III)alamin + 2 triphosphate + oxidized [electron-transfer flavoprotein] + 3 H(+) [RHEA:28671]
  2 cob(II)yrinate a,c diamide + reduced [electron-transfer flavoprotein] + 2 ATP = 2 adenosylcob(III)yrinate a,c-diamide + 2 triphosphate + oxidized [electron-transfer flavoprotein] + 3 H(+) [RHEA:11528]
